Lipoic acid metabolism - Corynebacterium minutissimum
KEGG pathway cmin00785
Organism: Corynebacterium minutissimum (Prokaryotes > Bacteria > Actinomycetota > Corynebacterium)
The steps and any description are KEGG's general ones. This genome's genes are matched to them by orthology.
Class: Metabolism > Metabolism of cofactors and vitamins

## Pyruvate oxidation, pyruvate => acetyl-CoA (module M00307, complete in this genome)
Step 1: Pyruvate + Thiamin diphosphate => 2-(alpha-Hydroxyethyl)thiamine diphosphate. Pyruvate + Thiamin diphosphate <=> 2-(alpha-Hydroxyethyl)thiamine diphosphate + CO2 (R00014, EC 1.2.4.1). Catalysed by pyruvate dehydrogenase E1 component: aceE (NCTC10288_00732).
Step 2: 2-(alpha-Hydroxyethyl)thiamine diphosphate + Enzyme N6-(lipoyl)lysine <=> [Dihydrolipoyllysine-residue acetyltransferase] S-acetyldihydrolipoyllysine + Thiamin diphosphate (R03270, EC 1.2.4.1). Catalysed by pyruvate dehydrogenase E1 component: aceE.
Step 3: [Dihydrolipoyllysine-residue acetyltransferase] S-acetyldihydrolipoyllysine => Acetyl-CoA + Enzyme N6-(dihydrolipoyl)lysine. Acetyl-CoA + Enzyme N6-(dihydrolipoyl)lysine <=> CoA + [Dihydrolipoyllysine-residue acetyltransferase] S-acetyldihydrolipoyllysine (R02569, EC 2.3.1.12). Catalysed by pyruvate dehydrogenase E2 component (dihydrolipoyllysine-residue acetyltransferase): aceF (NCTC10288_00770).
* Alternative to steps 1-3: Pyruvate => Acetyl-CoA. Pyruvate + CoA + NAD+ <=> Acetyl-CoA + CO2 + NADH + H+ (R00209, EC 1.2.1.104). Catalysed by pyruvate dehydrogenase E1 component: aceE; dihydrolipoyl dehydrogenase: lpd (NCTC10288_02272); pyruvate dehydrogenase E2 component (dihydrolipoyllysine-residue acetyltransferase): aceF.
Step 4: Enzyme N6-(dihydrolipoyl)lysine <=> Enzyme N6-(lipoyl)lysine. Enzyme N6-(dihydrolipoyl)lysine + NAD+ <=> Enzyme N6-(lipoyl)lysine + NADH + H+ (R07618, EC 1.8.1.4). Catalysed by dihydrolipoyl dehydrogenase: lpd.

## Lipoic acid biosynthesis, plants and bacteria, octanoyl-ACP => dihydrolipoyl-E2/H (module M00881, complete in this genome)
Step 1: Octanoyl-[acp] => [Lipoyl-carrier protein E2]-N6-octanoyl-L-lysine. Octanoyl-[acp] + Lipoyl-carrier protein E2 <=> [Lipoyl-carrier protein E2]-N6-octanoyl-L-lysine + Acyl-carrier protein (R12427, EC 2.3.1.181). Catalysed by lipoyl(octanoyl) transferase: lipB (NCTC10288_00765).
Step 2: [Lipoyl-carrier protein E2]-N6-octanoyl-L-lysine => Enzyme N6-(dihydrolipoyl)lysine. [Lipoyl-carrier protein E2]-N6-octanoyl-L-lysine + [Fe-S] cluster scaffold protein carrying a [4Fe-4S]2+ cluster + 2 S-Adenosyl-L-methionine + 2 Reduced [2Fe-2S] ferredoxin + 8 H+ <=> Enzyme N6-(dihydrolipoyl)lysine + [Fe-S] cluster scaffold protein + 2 Hydrogen sulfide + 4 Fe2+ + 2 L-Methionine + 2 5'-Deoxyadenosine + 2 Oxidized [2Fe-2S] ferredoxin (R12423, EC 2.8.1.8). Catalysed by lipoyl synthase: lipA_1 (NCTC10288_00764).
Step 3: From the substrate of step 1: Octanoyl-[acp] => [Glycine cleavage system H]-N6-octanoyl-L-lysine. Octanoyl-[acp] + Glycine cleavage system H <=> [Glycine cleavage system H]-N6-octanoyl-L-lysine + Acyl-carrier protein (R12428, EC 2.3.1.181). Catalysed by lipoyl(octanoyl) transferase: lipB.
Step 4: [Glycine cleavage system H]-N6-octanoyl-L-lysine => Dihydrolipoylprotein. [Glycine cleavage system H]-N6-octanoyl-L-lysine + [Fe-S] cluster scaffold protein carrying a [4Fe-4S]2+ cluster + 2 S-Adenosyl-L-methionine + 2 Reduced [2Fe-2S] ferredoxin + 8 H+ <=> Dihydrolipoylprotein + [Fe-S] cluster scaffold protein + 2 Hydrogen sulfide + 4 Fe2+ + 2 L-Methionine + 2 5'-Deoxyadenosine + 2 Oxidized [2Fe-2S] ferredoxin (R12424, EC 2.8.1.8). Catalysed by lipoyl synthase: lipA_1.

## Glycine cleavage system (module M00621, complete in this genome)
Step 1: Glycine + Lipoylprotein <=> [Protein]-S8-aminomethyldihydrolipoyllysine + CO2 (R03425, EC 1.4.4.2). Catalysed by glycine cleavage system P protein (glycine dehydrogenase): gcvP (NCTC10288_00768).
Step 2: [Protein]-S8-aminomethyldihydrolipoyllysine + Tetrahydrofolate <=> Dihydrolipoylprotein + 5,10-Methylenetetrahydrofolate + Ammonia (R04125, EC 2.1.2.10). Catalysed by glycine cleavage system T protein (aminomethyltransferase): gcvT_2 (NCTC10288_00767).
Step 3: Dihydrolipoylprotein <=> Lipoylprotein. Dihydrolipoylprotein + NAD+ <=> Lipoylprotein + NADH + H+ (R03815, EC 1.8.1.4). Catalysed by dihydrolipoyl dehydrogenase: lpd.
Step 4: From the substrate of step 2: Glycine + Tetrahydrofolate => Ammonia + 5,10-Methylenetetrahydrofolate. Glycine + Tetrahydrofolate + NAD+ <=> 5,10-Methylenetetrahydrofolate + Ammonia + CO2 + NADH + H+ (R01221, EC 1.4.1.27). Catalysed by glycine cleavage system P protein (glycine dehydrogenase): gcvP; dihydrolipoyl dehydrogenase: lpd; glycine cleavage system T protein (aminomethyltransferase): gcvT_2; glycine cleavage system H protein: gcvH (NCTC10288_00766).

## Further reactions
* 2-Oxoglutarate + Thiamin diphosphate => 3-Carboxy-1-hydroxypropyl-ThPP. 2-Oxoglutarate + Thiamin diphosphate <=> 3-Carboxy-1-hydroxypropyl-ThPP + CO2 (R00621, EC 1.2.4.2). Catalysed by multifunctional 2-oxoglutarate metabolism enzyme: kgd (NCTC10288_01533).
* 3-Carboxy-1-hydroxypropyl-ThPP + Enzyme N6-(lipoyl)lysine <=> [Dihydrolipoyllysine-residue succinyltransferase] S-succinyldihydrolipoyllysine + Thiamin diphosphate (R03316, EC 1.2.4.2). Catalysed by multifunctional 2-oxoglutarate metabolism enzyme: kgd.
* [Dihydrolipoyllysine-residue succinyltransferase] S-succinyldihydrolipoyllysine => Succinyl-CoA + Enzyme N6-(dihydrolipoyl)lysine. Succinyl-CoA + Enzyme N6-(dihydrolipoyl)lysine <=> CoA + [Dihydrolipoyllysine-residue succinyltransferase] S-succinyldihydrolipoyllysine (R02570, EC 2.3.1.61). Catalysed by multifunctional 2-oxoglutarate metabolism enzyme: kgd.
* (R)-Lipoate => Lipoyl-AMP. ATP + (R)-Lipoate <=> Diphosphate + Lipoyl-AMP (R07770, EC 6.3.1.20). Catalysed by lipoate---protein ligase: lplA (NCTC10288_01584).
* Octanoic acid => [Lipoyl-carrier protein E2]-N6-octanoyl-L-lysine. ATP + Octanoic acid + Lipoyl-carrier protein E2 <=> [Lipoyl-carrier protein E2]-N6-octanoyl-L-lysine + AMP + Diphosphate (R12429, EC 6.3.1.20). Catalysed by lipoate---protein ligase: lplA.
* (R)-Lipoate => Lipoylprotein. ATP + (R)-Lipoate + Glycine cleavage system H <=> Lipoylprotein + AMP + Diphosphate (R12433, EC 6.3.1.20). Catalysed by lipoate---protein ligase: lplA.
* Dihydrolipoate => Dihydrolipoyl-AMP. ATP + Dihydrolipoate <=> Dihydrolipoyl-AMP + Diphosphate (R12434). Catalysed by lipoate---protein ligase: lplA.
* (R)-Lipoate => Enzyme N6-(lipoyl)lysine. ATP + (R)-Lipoate + Lipoyl-carrier protein E2 <=> Enzyme N6-(lipoyl)lysine + AMP + Diphosphate (R12449, EC 6.3.1.20). Catalysed by lipoate---protein ligase: lplA.

## Modules complete in this genome
* Glycine cleavage system (M00621)
* Pyruvate oxidation, pyruvate => acetyl-CoA (M00307)
* Lipoic acid biosynthesis, plants and bacteria, octanoyl-ACP => dihydrolipoyl-E2/H (M00881)
